# Vesicle trafficking > post-Golgi trafficking > vesicle tethering > TRAPP-II complex-specific components > plant-specific component TRIPP

Organism: Chara braunii
Source: MapMan bin assignment (PLAZA 5.0)

Genes assigned to this bin (1):
- CBR_g39858

Identifier: 22.3.4.6.5
Parent bin: Vesicle trafficking > post-Golgi trafficking > vesicle tethering > TRAPP-II complex-specific components
